Tetrahydrofolate interconversion in Shewanella woodyi ATCC 51908

Class: One-carbon metabolism. Proteins placed by automatic annotation (unreviewed entries).

Member: methylenetetrahydrofolate reductase (NADH) (EC 1.5.1.54); methylenetetrahydrofolate reductase [NAD(P)H] (EC 1.5.1.20). Genes: Swoo_0624 (B1KDB9)
  (6S)-5-methyl-5,6,7,8-tetrahydrofolate + NAD(+) = (6R)-5,10-methylene-5,6,7,8-tetrahydrofolate + NADH + H(+) [RHEA:19821]
